Organism: Pseudomonas flexibilis. Proteins placed by automatic annotation (unreviewed entries).

Sub-pathway: sulfite from sulfate
Step 1 of 3: sulfate adenylyltransferase (EC 2.7.7.4). Genes: cysD (PT85_08950, A0A0B2D4L1), cysN (PT85_08945, A0A0B3BL44)
  sulfate + ATP + H(+) = adenosine 5'-phosphosulfate + diphosphate [RHEA:18133]

Pathway: hydrogen sulfide biosynthesis (sulfur metabolism) in Pseudomonas flexibilis.
